One subsystem of EMBL GEMs Maritalea myrionectae DSM 19524, a genome-scale metabolic model of Maritalea myrionectae DSM 19524: 17 reactions and 17 genes.
The model file names no subsystems; reactions are grouped by the subsystem or pathway that their identifiers have in BiGG, VMH, KEGG or MetaCyc, so a group may be only a fragment of its pathway.

1. Adenosylhomocysteinase, EC 3.3.1.1
   S-Adenosyl-L-homocysteine + H2O <-> Adenosine + L-Homocysteine  (cytosol)
   Genes: WP_027835581.1

2. Methionine synthase, EC 2.1.1.13
   5-Methyltetrahydrofolate + L-Homocysteine -> H+ + L-Methionine + 5,6,7,8-Tetrahydrofolate  (cytosol)
   Genes: WP_027835336.1 or WP_027835600.1

3. Methionine adenosyltransferase, EC 2.5.1.6
   ATP + H2O + L-Methionine -> S-Adenosyl-L-methionine + Phosphate + Diphosphate  (cytosol)
   Genes: WP_027835749.1

4. Methionine g lyase, EC 4.4.1.11
   H2O + L-Methionine -> 2-Oxobutanoate + Ammonium + Methanethiol  (cytosol)
   Genes: WP_027834483.1

5. Methionine oxidation (spontaneous)
   Hydrogen peroxide + L-Methionine -> H2O + L-Methionine Sulfoxide  (cytosol)
   Genes: none (spontaneous)

6. L-methionine-S-oxide reductase, EC 1.8.4.14
   L-Methionine Sulfoxide + Reduced thioredoxin -> H2O + L-Methionine + Oxidized thioredoxin  (cytosol)
   Genes: WP_027835887.1 or (WP_027834197.1 and WP_027835578.1) or (WP_027834197.1 and WP_036223090.1)

7. Methionine oxidation 2 (spontaneous)
   Hydrogen peroxide + L-Methionine -> H2O + L-methionine-R-sulfoxide  (cytosol)
   Genes: none (spontaneous)

8. L-methionine-R-sulfoxide reductase, EC 1.8.4.14
   L-methionine-R-sulfoxide + Reduced thioredoxin -> H2O + L-Methionine + Oxidized thioredoxin  (cytosol)
   Genes: WP_027835887.1 or WP_036220780.1 or (WP_027835578.1 and WP_084634213.1) or (WP_036223090.1 and WP_084634213.1)

9. S-adenosylhomocysteine nucleosidase, EC 3.2.2.9
   S-Adenosyl-L-homocysteine + H2O -> Adenine + S-Ribosyl-L-homocysteine  (cytosol)
   Genes: WP_084634166.1

10. Homoserine O trans acetylase, EC 2.3.1.31
   Acetyl-CoA + L-Homoserine <-> CoA + O Acetyl L homoserine  (cytosol)
   Genes: WP_027834364.1

11. O acetylhomoserine  thiol  lyase, EC 2.5.1.49
   Hydrogen sulfide + O Acetyl L homoserine -> Acetate + H+ + L-Homocysteine  (cytosol)
   Genes: WP_027834402.1 or WP_027834641.1

12. Metb1, EC 2.5.1.48
   L-Cysteine + O Acetyl L homoserine -> Acetate + L-Cystathionine + H+  (cytosol)
   Genes: WP_027834641.1

13. Cystathionine b-lyase, EC 4.4.1.8
   L-Cystathionine + H2O -> L-Homocysteine + Ammonium + Pyruvate  (cytosol)
   Genes: WP_027835429.1

14. Homoserine O-succinyltransferase, EC 2.3.1.46
   L-Homoserine + Succinyl-CoA -> CoA + O-Succinyl-L-homoserine  (cytosol)
   Genes: WP_027834364.1

15. O-succinylhomoserine lyase (L-cysteine), EC 2.5.1.48
   L-Cysteine + O-Succinyl-L-homoserine -> L-Cystathionine + H+ + Succinate  (cytosol)
   Genes: WP_027834641.1 or (WP_027833869.1 and WP_027834641.1)

16. O-succinylhomoserine lyase (H2S), EC 2.5.1.48
   Hydrogen sulfide + O-Succinyl-L-homoserine -> H+ + L-Homocysteine + Succinate  (cytosol)
   Genes: WP_027834641.1

17. O succinylhomoserine lyase  elimination   reversible, EC 4.2.99.9
   H2O + O-Succinyl-L-homoserine -> 2-Oxobutanoate + H+ + Ammonium + Succinate  (cytosol)
   Genes: WP_027834641.1 or (WP_027833869.1 and WP_027834641.1)

Subsystem: Methionine Metabolism